Purine biosynthesis in Micropruina glycogenica

Genome GCF_900289045.1 (Actinomycetota); 15 of 20 orthologous groups present.

- PurF, Glutamine phosphoribosylpyrophosphate amidotransferase (COG0034; EC 2.4.2.14): MPLG2_RS00895 (WP_105184520.1, 495 aa)
- PurD, Phosphoribosylamine-glycine ligase (COG0151; EC 6.3.4.13): MPLG2_RS00820 (WP_105184508.1, 449 aa)
- PurN, Folate-dependent phosphoribosylglycinamide formyltransferase (COG0299; EC 2.1.2.2): MPLG2_RS10380 (WP_105186058.1, 192 aa)
- PurU, Formyltetrahydrofolate hydrolase (COG0788; EC 3.5.1.10): MPLG2_RS10330 (WP_197710171.1, 282 aa)
- PurL1, Phosphoribosylformylglycinamidine (FGAM) synthase, synthetase domain (COG0046; EC 6.3.5.3): MPLG2_RS00880 (WP_105184517.1, 752 aa)
- PurL2, Phosphoribosylformylglycinamidine (FGAM) synthase, glutamine amidotransferase domain (COG0047; EC 6.3.5.3): MPLG2_RS00870 (WP_105184515.1, 226 aa)
- PurM, Phosphoribosylaminoimidazole (AIR) synthetase (COG0150; EC 6.3.3.1): MPLG2_RS00900 (WP_105184521.1, 352 aa)
- PurK, Phosphoribosylaminoimidazole carboxylase (NCAIR synthetase) (COG0026; EC 6.3.4.18): MPLG2_RS10005 (WP_269459142.1, 384 aa)
- PurE, Phosphoribosylcarboxyaminoimidazole (NCAIR) mutase (COG0041; EC 5.4.99.18): MPLG2_RS10000 (WP_105185996.1, 163 aa)
- PurB, Adenylosuccinate lyase (COG0015; EC 4.3.2.2): MPLG2_RS00830 (WP_105184509.1, 476 aa)
- PurH, Phosphoribosylaminoimidazolecarboxamide formyltransferase (AICAR transformylase) (COG0138; EC 2.1.2.3): MPLG2_RS10375 (WP_105186057.1, 515 aa)
- PurA, Adenylosuccinate synthase (COG0104; EC 6.3.4.4): MPLG2_RS00800 (WP_105184504.1, 428 aa)
- GuaB, IMP dehydrogenase/GMP reductase (COG0516; EC 1.1.1.205): MPLG2_RS10540 (WP_105186088.1, 507 aa), MPLG2_RS11240 (WP_105186199.1, 490 aa)
- GuaA1, GMP synthase, glutamine amidotransferase domain (COG0518; EC 6.3.5.2): MPLG2_RS05150 (WP_105185221.1, 243 aa), MPLG2_RS10480 (WP_105186078.1, 517 aa), MPLG2_RS15130 (WP_105186858.1, 243 aa)
- GuaA2, GMP synthase, PP-ATPase domain/subunit (COG0519; EC 6.3.5.2): MPLG2_RS10480 (WP_105186078.1, 517 aa)
Not found in this genome: PurT (COG0027), PurS (COG1828), PurC (COG0152), PurP (COG1759), PurO (COG3363)
